Organism: Oropetium thomaeum
Source: MapMan bin assignment (PLAZA 5.0)

Zeaxanthin epoxidase (1):
Ot_Chr6_g20759

Neoxanthin synthase (1):
Ot_Chr3_g07006

Neoxanthin cofactor (1):
Ot_Chr1_g09378

Neoxanthin cleavage protein (2):
Ot_Chr4_g08350, Ot_Chr7_gn37814

Xanthoxin oxidase (1):
Ot_Chr10_g17064

Xanthoxin oxidase molybdopterin sulfurase (1):
Ot_Chr2_g15628

Aldehyde oxidase (5):
Ot_Chr7_g09524, Ot_Chr4_g07819, Ot_Chr4_g07821, Ot_Chr7_g24494, Ot_Chr7_g24492

MapMan bin: Phytohormone action > abscisic acid > biosynthesis
Identifier: 11.1.1
Parent bin: Phytohormone action > abscisic acid
Child terms with annotated genes: Phytohormone action > abscisic acid > biosynthesis > zeaxanthin epoxidase (ABA1) (1); Phytohormone action > abscisic acid > biosynthesis > neoxanthin synthase (ABA4) (1); Phytohormone action > abscisic acid > biosynthesis > neoxanthin biosynthesis cofactor (NXD1) (1); Phytohormone action > abscisic acid > biosynthesis > neoxanthin cleavage protein (2); Phytohormone action > abscisic acid > biosynthesis > xanthoxin oxidase (ABA2) (1); Phytohormone action > abscisic acid > biosynthesis > xanthoxin oxidase molybdopterin sulfurase (ABA3) (1); Phytohormone action > abscisic acid > biosynthesis > abscisic aldehyde oxidase (5)
